A KEGG organism pathway
Organism: Klebsiella variicola DSM 15968 (Prokaryotes > Bacteria > Enterobacteria > Klebsiella)
Derived from the reference map by orthology, which does not show that the pathway is active here.

Reactions:
  Methylphosphonate => alpha-D-Ribose 1-methylphosphonate 5-triphosphate. ATP + Methylphosphonate <=> alpha-D-Ribose 1-methylphosphonate 5-triphosphate + Adenine (R10185, EC 2.7.8.37). Catalysed by alpha-D-ribose 1-methylphosphonate 5-triphosphate synthase subunit PhnL: SP68_16595; alpha-D-ribose 1-methylphosphonate 5-triphosphate synthase subunit PhnI: SP68_16610; alpha-D-ribose 1-methylphosphonate 5-triphosphate synthase subunit PhnH: SP68_16615; alpha-D-ribose 1-methylphosphonate 5-triphosphate synthase subunit PhnG: SP68_16620.
  alpha-D-Ribose 1-methylphosphonate 5-triphosphate => alpha-D-Ribose 1-methylphosphonate 5-phosphate. alpha-D-Ribose 1-methylphosphonate 5-triphosphate + H2O <=> alpha-D-Ribose 1-methylphosphonate 5-phosphate + Diphosphate (R10186, EC 3.6.1.63). Catalysed by alpha-D-ribose 1-methylphosphonate 5-triphosphate diphosphatase: SP68_16590.
  alpha-D-Ribose 1-methylphosphonate 5-phosphate => Methane + alpha-D-Ribose 1,2-cyclic phosphate 5-phosphate. alpha-D-Ribose 1-methylphosphonate 5-phosphate + S-Adenosyl-L-methionine + Reduced acceptor <=> alpha-D-Ribose 1,2-cyclic phosphate 5-phosphate + Methane + L-Methionine + 5'-Deoxyadenosine + Acceptor (R10204, EC 4.7.1.1). Catalysed by alpha-D-ribose 1-methylphosphonate 5-phosphate C-P lyase: SP68_16605.
  alpha-D-Ribose 1,2-cyclic phosphate 5-phosphate => D-Ribose 1,5-bisphosphate. alpha-D-Ribose 1,2-cyclic phosphate 5-phosphate + H2O <=> D-Ribose 1,5-bisphosphate (R10205, EC 3.1.4.55). Catalysed by phosphoribosyl 1,2-cyclic phosphate phosphodiesterase: SP68_16580.

Name of this pathway: Phosphonate and phosphinate metabolism - Klebsiella variicola DSM 15968
KEGG pathway kvq00440
Class: Metabolism > Metabolism of other amino acids

Natural products containing carbon-phosphorous bonds, so-called C-P compounds, are derivatives of phosphonate and phosphinate with substitution of alkyl group for hydrogen of phosphorus-hydrogen bonds. C-P compounds have been found in many organisms, but only protists and bacteria, mostly Actinobacteria, have biosynthetic capacity. A common reaction in the biosynthetic pathway is C-P bond forming reaction from phosphoenolpyruvate (PEP) to phosphonopyruvate (PnPy) catalyzed by PEP phosphomutase. 2-Aminoethylphosphonate (AEP) is the most abundant C-P compound in the natural world. AEP derivatives include phosphonoprotein, phosphonoglycan, and phosphonolipid. Other known C-P compounds are bioactive substances used in medicine (antibiotics) and agriculture (herbicide) such as fosfomycin, FR-33289, rhizocticin, and bialaphos.
